Taurine and hypotaurine metabolism - Gordonia hongkongensis
KEGG pathway ghn00430
Organism: Gordonia hongkongensis (Prokaryotes > Bacteria > Actinomycetota > Gordonia)
The steps and any description are KEGG's general ones. This genome's genes are matched to them by orthology.
Class: Metabolism > Metabolism of other amino acids

## Phosphate acetyltransferase-acetate kinase pathway, acetyl-CoA => acetate (module M00579, complete in this genome)
(1) Acetyl-CoA <=> Acetyl phosphate. Acetyl-CoA + Orthophosphate <=> CoA + Acetyl phosphate (R00230, EC 2.3.1.8). Catalysed by phosphate acetyltransferase: pta (MVF96_21590).
(2) Acetyl phosphate <=> Acetate. ATP + Acetate <=> ADP + Acetyl phosphate (R00315, EC 2.7.2.1). Catalysed by acetate kinase: MVF96_21585.

## Further reactions
L-Cysteate => Taurine. L-Cysteate <=> Taurine + CO2 (R01682, EC 4.1.1.15). Catalysed by glutamate decarboxylase: MVF96_02185.
L-Glutamate => 2-Oxoglutarate. L-Glutamate + NAD+ + H2O <=> 2-Oxoglutarate + Ammonia + NADH + H+ (R00243, EC 1.4.1.2). Catalysed by glutamate dehydrogenase: MVF96_09885.
Taurine => Aminoacetaldehyde + Sulfite. Taurine + 2-Oxoglutarate + Oxygen <=> Sulfite + Aminoacetaldehyde + Succinate + CO2 (R05320, EC 1.14.11.17). Catalysed by taurine dioxygenase: MVF96_06840.
L-Alanine <=> Pyruvate. L-Alanine + NAD+ + H2O <=> Pyruvate + Ammonia + NADH + H+ (R00396, EC 1.4.1.1). Catalysed by alanine dehydrogenase: ald (MVF96_10615).
3-Sulfino-L-alanine => Hypotaurine. 3-Sulfino-L-alanine <=> Hypotaurine + CO2 (R02466, EC 4.1.1.15). Catalysed by glutamate decarboxylase: MVF96_02185.

## Modules complete in this genome
Phosphate acetyltransferase-acetate kinase pathway, acetyl-CoA => acetate (M00579)
